Organism: Endobacterium cereale. Proteins placed by automatic annotation (unreviewed entries).

Member: molybdopterin synthase (EC 2.8.1.12). Genes: GAO09_20220 (A0A6A8AHV1)
  2 [molybdopterin-synthase sulfur-carrier protein]-C-terminal-Gly-aminoethanethioate + cyclic pyranopterin phosphate + H2O = molybdopterin + 2 [molybdopterin-synthase sulfur-carrier protein]-C-terminal Gly-Gly + 2 H(+) [RHEA:26333]
Member: molybdopterin adenylyltransferase (EC 2.7.7.75). Genes: GAO09_00175 (A0A6A8A4M6)
  molybdopterin + ATP + H(+) = adenylyl-molybdopterin + diphosphate [RHEA:31331]
Member: molybdopterin molybdotransferase (EC 2.10.1.1). Genes: GAO09_00765 (A0A6A8A5R1)
  adenylyl-molybdopterin + molybdate = Mo-molybdopterin + AMP + H(+) [RHEA:35047]
Member: GTP 3',8-cyclase (EC 4.1.99.22). Genes: moaA (GAO09_05500, A0A6A8A6P1), moaA (GAO09_06790, A0A6A8A7G5)
  GTP + AH2 + S-adenosyl-L-methionine = (8S)-3',8-cyclo-7,8-dihydroguanosine 5'-triphosphate + 5'-deoxyadenosine + L-methionine + A + H(+) [RHEA:49576]
Member: cyclic pyranopterin monophosphate synthase (EC 4.6.1.17). Genes: moaC (GAO09_00760, A0A6A8A164)
  (8S)-3',8-cyclo-7,8-dihydroguanosine 5'-triphosphate = cyclic pyranopterin phosphate + diphosphate [RHEA:49580]
Other members. Genes: moaB (GAO09_16655, A0A6A8ACN6)

Pathway: molybdopterin biosynthesis (cofactor biosynthesis) in Endobacterium cereale.
